Tetrahydrofolylpolyglutamate biosynthesis in Rhizoctonia solani AG-1 IA

Class: Cofactor biosynthesis. Proteins placed by automatic annotation (unreviewed entries).

Member: tetrahydrofolate synthase (EC 6.3.2.17). Genes: AG1IA_00494 (L8X8T0)
  (6S)-5,6,7,8-tetrahydrofolyl-(gamma-L-Glu)(n) + L-glutamate + ATP = (6S)-5,6,7,8-tetrahydrofolyl-(gamma-L-Glu)(n+1) + ADP + phosphate + H(+) [RHEA:10580]
Member: dihydrofolate synthase (EC 6.3.2.12). Genes: AG1IA_02201 (L8X456)
  7,8-dihydropteroate + L-glutamate + ATP = 7,8-dihydrofolate + ADP + phosphate + H(+) [RHEA:23584]
